A KEGG organism pathway
Organism: Enterovibrio litoreus (Prokaryotes > Bacteria > other Gammaproteobacteria > Enterovibrio)
Genes are placed on KEGG's reference pathway by orthology. The organism may not use every step.
Only part of this genome's gene assignments is listed here.

Reactions:
* Palmitoyl-CoA => Hexadecanoic acid. Palmitoyl-CoA + H2O <=> CoA + Hexadecanoic acid (R01274, EC 3.1.2.20). Catalysed by acyl-CoA thioesterase II: tesB (AB8599_04205).

The pathway described above: Biosynthesis of unsaturated fatty acids - Enterovibrio litoreus
KEGG pathway elit01040
Class: Metabolism > Lipid metabolism
